# Oocyte meiosis - Tinamus guttatus (white-throated tinamou)
KEGG pathway tgt04114
Organism: Tinamus guttatus (white-throated tinamou) (Eukaryotes > Animals > Birds > Palaeognathae)
Projected from a reference pathway through KEGG orthologs, so not all of it need apply to this organism.
Only part of this genome's gene assignments is listed here.
Class: Cellular Processes > Cell growth and death

During meiosis, a single round of DNA replication is followed by two rounds of chromosome segregation, called meiosis I and meiosis II. At meiosis I, homologous chromosomes recombine and then segregate to opposite poles, while the sister chromatids segregate from each other at meoisis II. In vertebrates, immature oocytes are arrested at the PI (prophase of meiosis I). The resumption of meiosis is stimulated by progesterone, which carries the oocyte through two consecutive M-phases (MI and MII) to a second arrest at MII. The key activity driving meiotic progression is the MPF (maturation-promoting factor), a heterodimer of CDC2 (cell division cycle 2 kinase) and cyclin B. In PI-arrested oocytes, MPF is initially inactive and is activated by the dual-specificity CDC25C phosphatase as the result of new synthesis of Mos induced by progesterone. MPF activation mediates the transition from the PI arrest to MI. The subsequent decrease in MPF levels, required to exit from MI into interkinesis, is induced by a negative feedback loop, where CDC2 brings about the activation of the APC (anaphase-promoting complex), which mediates destruction of cyclin B. Re-activation of MPF for MII requires re-accumulation of high levels of cyclin B as well as the inactivation of the APC by newly synthesized Emi2 and other components of the CSF (cytostatic factor), such as cyclin E or high levels of Mos. CSF antagonizes the ubiquitin ligase activity of the APC, preventing cyclin B destruction and meiotic exit until fertilization occurs. Fertilization triggers a transient increase in cytosolic free Ca2+, which leads to CSF inactivation and cyclin B destruction through the APC. Then eggs are released from MII into the first embryonic cell cycle.

[Interactions and regulation (reference wiring, genes placed by orthology)]
- INS activates IGF1R.
- IGF1 activates IGF1R.
- Progesterone is linked to AURKA (relation type not given).
- AURKA activates CPEB3 group (CPEB3, CPEB4, CPEB1, CPEB2) by phosphorylation.
- PRKACB inhibits CDC25C by phosphorylation.
- CDC25C activates CDK1 by dephosphorylation.
- PLK1 activates CPEB3 group by phosphorylation.
- MOS activates MAP2K1 by phosphorylation.
- MAP2K1 activates MAPK1 by phosphorylation.
- MAPK1 activates RPS6KA3 group (RPS6KA3, RPS6KA1, RPS6KA2, 104567228 [RPS6KA]) by phosphorylation.
- RPS6KA3 group activates BUB1 by phosphorylation.
- BUB1 activates MAD2L1/MAD1L1/MAD2L2.
- BUB1 acts indirectly on SGO1.
- MAD2L1/MAD1L1/MAD2L2 inhibits ANAPC1 group (ANAPC1, ANAPC2, CDC27, ANAPC4, ANAPC5, CDC16, ANAPC7, CDC23, ANAPC10, ANAPC13, ANAPC16) by phosphorylation.
- SGO1 binds the complex of PPP2R5C group (PPP2R5C, PPP2R5D, PPP2R5E, PPP2R5A) + PPP2CB/PPP2CA.
- The complex of SPDYA + CDK1 activates CDC25C by phosphorylation.
- CALM2/CALML4/CALM1 activates PPP3CA group (PPP3CA, PPP3CB, PPP3CC, PPP3R1) and CAMK2G group (CAMK2G, CAMK2B, CAMK2D, CAMK2A).
- PPP3CA group activates the complex of ANAPC1 group + CDC20 by dephosphorylation.
- The complex of ANAPC1 group + CDC20 inhibits PTTG1 and CCNB1 by ubiquitination.
- PTTG1 inhibits ESPL1.
- CAMK2G group inhibits FBXO43 and CDC25C by phosphorylation.
- FBXO43 inhibits CDC20.
- The complex of RBX1/CUL1/SKP1 + BTRC/FBXW11 inhibits FBXO5.
- FBXO5 inhibits CDC20.
- YWHAB group (YWHAB, YWHAQ, YWHAZ, YWHAE, YWHAH, YWHAG) dissociates from CDC25C.
- MAPK13 group (MAPK13, MAPK14, MAPK11, MAPK12) activates CDC25C by phosphorylation.
- PPP1CC/PPP1CB activates CDC25C by dephosphorylation.
- The complex of RBX1/CUL1/SKP1 + BTRC/FBXW11 inhibits FBXO43.
- CCNE1/CCNE2 inhibits ANAPC1 group by phosphorylation.
- PPP2CB/PPP2CA activates FBXO43 by dephosphorylation.
- PLK1 inhibits FBXO43 by phosphorylation.
- The complex of RBX1/CUL1/SKP1 + BTRC/FBXW11 inhibits FBXO43.
- The complex of ANAPC1 group + CDC20 inhibits CCNB2 by ubiquitination.
- The complex of CDK1 + CCNB2 activates SLK, CDC25C and CPEB3 group by phosphorylation.
- SLK activates PLK1 by phosphorylation.
- PLK1 activates CDC25C by phosphorylation.
- The complex of ANAPC1 group + CDC20 inhibits CCNB2 and PTTG1 by ubiquitination.
- The complex of CCNB1 + CDK1 inhibits FBXO43 by phosphorylation.

[Genes]
- CDK1 (104576136): cyclin-dependent kinase 1 [K02087; EC 2.7.11.22, 2.7.11.23]
- BUB1 (104570185): mitotic checkpoint serine/threonine-protein kinase BUB1 [K02178; EC 2.7.11.1]
- CALM2 (104565518): calmodulin [K02183]
- CALML4 (104566685): calmodulin-like protein 4 [K02183]
- CALM1 (104575136): LOW QUALITY PROTEIN: calmodulin [K02183]
- ESPL1 (104575510): separin [K02365; EC 3.4.22.49]
- MAD2L1 (104566200): mitotic spindle assembly checkpoint protein MAD2 [K02537]
- CPEB3 (104568995): cytoplasmic polyadenylation element-binding protein [K02602]
- CPEB4 (104577883): cytoplasmic polyadenylation element-binding protein [K02602]
- CPEB1 (104580167): cytoplasmic polyadenylation element-binding protein [K02602]
- CPEB2 (104580284): cytoplasmic polyadenylation element-binding protein [K02602]
- SKP1 (104572830): S-phase kinase-associated protein 1 [K03094]
- CUL1 (104567377): cullin 1 [K03347]
- ANAPC1 (104574731): anaphase-promoting complex subunit 1 [K03348]
- ANAPC2 (104568789): anaphase-promoting complex subunit 2 [K03349]
- CDC27 (104574510): anaphase-promoting complex subunit 3 [K03350]
- ANAPC4 (104575545): anaphase-promoting complex subunit 4 [K03351]
- ANAPC5 (104567200): anaphase-promoting complex subunit 5 [K03352]
- CDC16 (104568615): anaphase-promoting complex subunit 6 [K03353]
- ANAPC7 (104567202): anaphase-promoting complex subunit 7 [K03354]
- CDC23 (104571370): anaphase-promoting complex subunit 8 [K03355]
- ANAPC10 (104580727): anaphase-promoting complex subunit 10 [K03357]
- BTRC (104578419): F-box and WD-40 domain protein 1/11 [K03362]
- FBXW11 (104578900): F-box and WD-40 domain protein 1/11 [K03362]
- CDC20 (104568767): cell division cycle 20, cofactor of APC complex [K03363]
- RBX1 (104574103): E3 ubiquitin-protein ligase RBX1 [K03868; EC 2.3.2.32]
- PRKACB (104572000): cAMP-dependent protein kinase catalytic subunit beta [K04345; EC 2.7.11.11]
- PPP3CA (104567004): serine/threonine-protein phosphatase 2B catalytic subunit alpha isoform [K04348; EC 3.1.3.16]
- PPP3CB (104577463): serine/threonine-protein phosphatase 2B catalytic subunit beta isoform isoform X1 [K04348; EC 3.1.3.16]
- PPP3CC (104581026): serine/threonine-protein phosphatase 2B catalytic subunit gamma isoform isoform X1 [K04348; EC 3.1.3.16]
- MOS (104574325): proto-oncogene serine/threonine-protein kinase mos [K04367; EC 2.7.11.1]
- MAP2K1 (104568332): dual specificity mitogen-activated protein kinase kinase 1 [K04368; EC 2.7.12.2]
- MAPK1 (104573487): LOW QUALITY PROTEIN: mitogen-activated protein kinase 1 [K04371; EC 2.7.11.24]
- 104567228: ribosomal protein S6 kinase alpha-6 [K04373; EC 2.7.11.1]
- RPS6KA3 (104570833): ribosomal protein S6 kinase alpha-3 isoform X1 [K04373; EC 2.7.11.1]
- RPS6KA1 (104574179): ribosomal protein S6 kinase alpha-1 [K04373; EC 2.7.11.1]
- RPS6KA2 (104578232): ribosomal protein S6 kinase alpha-2 [K04373; EC 2.7.11.1]
- PPP2CB (104564792): serine/threonine-protein phosphatase 2A catalytic subunit beta isoform [K04382; EC 3.1.3.16]
- PPP2CA (104572833): serine/threonine-protein phosphatase 2A catalytic subunit alpha isoform [K04382; EC 3.1.3.16]
- MAPK13 (104564316): mitogen-activated protein kinase 13-like [K04441; EC 2.7.11.24]
- MAPK14 (104564324): mitogen-activated protein kinase 14 [K04441; EC 2.7.11.24]
- MAPK11 (104580471): mitogen-activated protein kinase 11 [K04441; EC 2.7.11.24]
- MAPK12 (104580476): mitogen-activated protein kinase 12 [K04441; EC 2.7.11.24]
- CAMK2G (104571147): calcium/calmodulin-dependent protein kinase type II subunit gamma [K04515; EC 2.7.11.17]
- CAMK2B (104574575): calcium/calmodulin-dependent protein kinase type II subunit beta-like [K04515; EC 2.7.11.17]
- CAMK2D (104577244): calcium/calmodulin-dependent protein kinase type II subunit delta [K04515; EC 2.7.11.17]
- CAMK2A (104579951): calcium/calmodulin-dependent protein kinase type II subunit alpha isoform X1 [K04515; EC 2.7.11.17]
- INS (104570706): insulin [K04526]
- ITPR1 (104575057): inositol 1,4,5-triphosphate receptor type 1 [K04958]
- ITPR3 (104566631): inositol 1,4,5-triphosphate receptor type 3 [K04960]
- IGF1R (104574034): insulin-like growth factor 1 receptor [K05087; EC 2.7.10.1]
- IGF1 (104579065): insulin-like growth factor 1 [K05459]
- PLCZ1 (104579969): 1-phosphatidylinositol 4,5-bisphosphate phosphodiesterase zeta-1 [K05861; EC 3.1.4.11]
- CDC25C (104571367): M-phase inducer phosphatase 3 [K05867; EC 3.1.3.48]
- CCNB1 (104573176): G2/mitotic-specific cyclin-B1 [K05868]
- PPP3R1 (104568256): serine/threonine-protein phosphatase 2B regulatory subunit [K06268]
- PPP1CC (104564621): serine/threonine-protein phosphatase PP1-gamma catalytic subunit [K06269; EC 3.1.3.16]
- PPP1CB (104565479): serine/threonine-protein phosphatase PP1-beta catalytic subunit [K06269; EC 3.1.3.16]
- CCNE1 (104573039): G1/S-specific cyclin-E1 [K06626]
- CCNE2 (104581236): G1/S-specific cyclin-E1 [K06626]
- YWHAE (104577413): 14-3-3 protein epsilon isoform X1 [K06630]
- PLK1 (104569284): serine/threonine-protein kinase PLK1 [K06631; EC 2.7.11.21]
- PTTG1 (104579703): securin [K06635]
- SMC1B (104564702): structural maintenance of chromosome 1 [K06636]
- SMC3 (104581221): structural maintenance of chromosome 3 (chondroitin sulfate proteoglycan 6) [K06669]
- MAD1L1 (104571299): mitotic spindle assembly checkpoint protein MAD1 [K06679]
- ADCY1 (104573631): adenylate cyclase type 1 [K08041; EC 4.6.1.1]
- ADCY2 (104573956): adenylate cyclase type 2-like [K08042; EC 4.6.1.1]
- ADCY3 (104573744): adenylate cyclase type 3 [K08043; EC 4.6.1.1]
- ADCY5 (104573965): LOW QUALITY PROTEIN: adenylate cyclase type 5 [K08045; EC 4.6.1.1]
- ADCY7 (104566596): adenylate cyclase type 7 [K08047; EC 4.6.1.1]
- ADCY8 (104574302): adenylate cyclase type 8 [K08048; EC 4.6.1.1]
- ADCY9 (104569769): adenylate cyclase type 9 [K08049; EC 4.6.1.1]
- SPDYA (104565029): speedy [K08694]
- SLK (104579898): STE20-like serine/threonine-protein kinase isoform X1 [K08836; EC 2.7.11.1]
- FBXO5 (104567270): F-box protein 5 [K10292]
- FBXO43 (104566986): F-box protein 43 [K10318]
- AURKA (104574788): aurora kinase A [K11481; EC 2.7.11.1]
- SGO1 (104575980): shugoshin-like 1 [K11580]
- PPP2R5C (104568349): serine/threonine-protein phosphatase 2A regulatory subunit B' [K11584]
- PPP2R5D (104570655): serine/threonine-protein phosphatase 2A regulatory subunit B' [K11584]
- PPP2R5E (104571079): serine/threonine-protein phosphatase 2A regulatory subunit B' [K11584]
- PPP2R5A (104574081): serine/threonine-protein phosphatase 2A regulatory subunit B' [K11584]
- ANAPC13 (104573793): anaphase-promoting complex subunit 13 [K12456]
- MAD2L2 (104577387): mitotic spindle assembly checkpoint protein MAD2B [K13728]
- YWHAB (104570553): 14-3-3 protein beta/alpha [K16197]
- YWHAQ (104576507): 14-3-3 protein theta [K16197]
- YWHAZ (104581148): 14-3-3 protein zeta/delta [K16197]
- YWHAH (104570433): 14-3-3 protein eta [K16198]
- YWHAG (104574390): 14-3-3 protein gamma [K16198]
- CCNB2 (104573596): G2/mitotic-specific cyclin-B2 [K21770]
- ANAPC16 (104574600): anaphase-promoting complex subunit 16 [K25229]
